Pathway: Phenylalanine, tyrosine and tryptophan biosynthesis - Microcystis protocystis
KEGG pathway mprc00400
Organism: Microcystis protocystis (Prokaryotes > Bacteria > Cyanobacteriota > Microcystis)
The steps and any description are KEGG's general ones. This genome's genes are matched to them by orthology.
Only part of this genome's gene assignments is listed here.
Class: Metabolism > Amino acid metabolism

[Tryptophan biosynthesis, chorismate => tryptophan (module M00023, complete in this genome)]
Step 1: Chorismate => Anthranilate. Chorismate + Ammonia <=> Anthranilate + Pyruvate + H2O (R00985, EC 4.1.3.27). Catalysed by anthranilate synthase component I: trpE (ACQY1X_23135). Alternatively: Chorismate + L-Glutamine <=> Anthranilate + Pyruvate + L-Glutamate (R00986, EC 4.1.3.27). Catalysed by anthranilate synthase component I: trpE.
Step 2: Anthranilate <=> N-(5-Phospho-D-ribosyl)anthranilate. Reaction R01073.
Step 3: N-(5-Phospho-D-ribosyl)anthranilate <=> 1-(2-Carboxyphenylamino)-1-deoxy-D-ribulose 5-phosphate. Reaction R03509.
Step 4: 1-(2-Carboxyphenylamino)-1-deoxy-D-ribulose 5-phosphate <=> Indoleglycerol phosphate. Reaction R03508.
Step 5: Indoleglycerol phosphate <=> L-Tryptophan. L-Serine + Indoleglycerol phosphate <=> L-Tryptophan + D-Glyceraldehyde 3-phosphate + H2O (R02722, EC 4.2.1.20). Catalysed by tryptophan synthase alpha chain: trpA (ACQY1X_15230).

[Shikimate pathway, phosphoenolpyruvate + erythrose-4P => chorismate (module M00022, partly present)]
Step 1: Phosphoenolpyruvate + D-Erythrose 4-phosphate => 2-Dehydro-3-deoxy-D-arabino-heptonate 7-phosphate. Phosphoenolpyruvate + D-Erythrose 4-phosphate + H2O <=> 2-Dehydro-3-deoxy-D-arabino-heptonate 7-phosphate + Orthophosphate (R01826, EC 2.5.1.54). Catalysed by 3-deoxy-7-phosphoheptulonate synthase: aroF (ACQY1X_22410).
Step 2: 2-Dehydro-3-deoxy-D-arabino-heptonate 7-phosphate => 3-Dehydroquinate. 2-Dehydro-3-deoxy-D-arabino-heptonate 7-phosphate <=> 3-Dehydroquinate + Orthophosphate (R03083, EC 4.2.3.4). Catalysed by 3-dehydroquinate synthase: aroB (ACQY1X_00565).
Step 3: 3-Dehydroquinate <=> 3-Dehydroshikimate. 3-Dehydroquinate <=> 3-Dehydroshikimate + H2O (R03084, EC 4.2.1.10). Catalysed by 3-dehydroquinate dehydratase II: aroQ (ACQY1X_11780).
Step 4: 3-Dehydroshikimate <=> Shikimate. Reaction R02413.
Step 5: Shikimate => Shikimate 3-phosphate. Reaction R02412.
Step 6: Shikimate 3-phosphate <=> 5-O-(1-Carboxyvinyl)-3-phosphoshikimate. Phosphoenolpyruvate + Shikimate 3-phosphate <=> Orthophosphate + 5-O-(1-Carboxyvinyl)-3-phosphoshikimate (R03460, EC 2.5.1.19). Catalysed by 3-phosphoshikimate 1-carboxyvinyltransferase: aroA (ACQY1X_00135).
Step 7: 5-O-(1-Carboxyvinyl)-3-phosphoshikimate => Chorismate. 5-O-(1-Carboxyvinyl)-3-phosphoshikimate <=> Chorismate + Orthophosphate (R01714, EC 4.2.3.5). Catalysed by chorismate synthase: aroC (ACQY1X_17890).

[Phenylalanine biosynthesis, chorismate => phenylpyruvate => phenylalanine (module M00024, partly present)]
Step 1: Chorismate <=> Prephenate (R01715, EC 5.4.99.5). Catalysed by chorismate mutase: aroH (ACQY1X_08390).
Step 2: Prephenate => Phenylpyruvate. Prephenate <=> Phenylpyruvate + H2O + CO2 (R01373, EC 4.2.1.51). Catalysed by prephenate dehydratase: pheA (ACQY1X_21380).
Step 3: Phenylpyruvate <=> L-Phenylalanine. L-Phenylalanine + 2-Oxoglutarate <=> Phenylpyruvate + L-Glutamate (R00694, EC 2.6.1.9). Catalysed by histidinol-phosphate aminotransferase: hisC (ACQY1X_10530).

[Further reactions]
  3-(4-Hydroxyphenyl)pyruvate <=> L-Tyrosine. L-Tyrosine + 2-Oxoglutarate <=> 3-(4-Hydroxyphenyl)pyruvate + L-Glutamate (R00734, EC 2.6.1.9). Catalysed by histidinol-phosphate aminotransferase: hisC.
  L-Arogenate => L-Phenylalanine. L-Arogenate <=> L-Phenylalanine + H2O + CO2 (R00691, EC 4.2.1.51). Catalysed by prephenate dehydratase: pheA.
  Indoleglycerol phosphate <=> Indole. Indoleglycerol phosphate <=> Indole + D-Glyceraldehyde 3-phosphate (R02340, EC 4.2.1.20). Catalysed by tryptophan synthase alpha chain: trpA.
  Indole => L-Tryptophan. L-Serine + Indole <=> L-Tryptophan + H2O (R00674, EC 4.2.1.20). Catalysed by tryptophan synthase alpha chain: trpA.

[Modules complete in this genome]
  Tryptophan biosynthesis, chorismate => tryptophan (M00023)
